Fatty acid biosynthesis in Eubacterium ramulus

Class: Lipid metabolism. Proteins placed by automatic annotation (unreviewed entries).

Member: beta-ketoacyl-[acyl-carrier-protein] synthase III (EC 2.3.1.180); branched-chain beta-ketoacyl-[acyl-carrier-protein] synthase (EC 2.3.1.300). Genes: fabH (LG34_16505, A0A2V1JL91)
  malonyl-[ACP] + acetyl-CoA + H(+) = 3-oxobutanoyl-[ACP] + CO2 + CoA [RHEA:12080]
  2-methylpropanoyl-CoA + malonyl-[ACP] + H(+) = 4-methyl-3-oxopentanoyl-[ACP] + CO2 + CoA [RHEA:42268]
  3-methylbutanoyl-CoA + malonyl-[ACP] + H(+) = 5-methyl-3-oxohexanoyl-[ACP] + CO2 + CoA [RHEA:42272]
  (2S)-2-methylbutanoyl-CoA + malonyl-[ACP] + H(+) = (4S)-4-methyl-3-oxohexanoyl-[ACP] + CO2 + CoA [RHEA:42276]
Member: 3-oxoacyl-[acyl-carrier-protein] reductase (EC 1.1.1.100). Genes: LG34_16280 (A0A2V1JMW7)
  a (3R)-hydroxyacyl-[ACP] + NADP(+) = a 3-oxoacyl-[ACP] + NADPH + H(+) [RHEA:17397]
Member: beta-ketoacyl-[acyl-carrier-protein] synthase I (EC 2.3.1.41); beta-ketoacyl-[acyl-carrier-protein] synthase II (EC 2.3.1.179). Genes: LG34_16275 (A0A2V1JPD7)
  a fatty acyl-[ACP] + malonyl-[ACP] + H(+) = a 3-oxoacyl-[ACP] + holo-[ACP] + CO2 [RHEA:22836]
  (9Z)-hexadecenoyl-[ACP] + malonyl-[ACP] + H(+) = 3-oxo-(11Z)-octadecenoyl-[ACP] + holo-[ACP] + CO2 [RHEA:55040]
Other members. Genes: acpP (LG34_16295, A0A173RL27), acpP (LG34_11600, A0A2V1JN21), LG34_16270 (A0A2V1JNZ5), LG34_07190 (A0A2V1JT16)
